# Vesicle trafficking > post-Golgi trafficking > target membrane fusion > membrane fusion complexes > Qa-type SNARE components > SYP4-group component

Organism: Beta vulgaris
Source: MapMan bin assignment (PLAZA 5.0)

Genes assigned to this bin (2):
- EL10Ac4g09841
- EL10Ac7g17591

Identifier: 22.3.5.1.1.4
Parent bin: Vesicle trafficking > post-Golgi trafficking > target membrane fusion > membrane fusion complexes > Qa-type SNARE components
